# Efferocytosis - Drosophila virilis
KEGG pathway dvi04148
Organism: Drosophila virilis (Eukaryotes > Animals > Insects > Diptera)
Derived from the reference map by orthology, which does not show that the pathway is active here.
Class: Cellular Processes > Transport and catabolism

Interactions and regulation (reference wiring, genes placed by orthology)
* Key: -> activation, -| inhibition, => induced expression, =| repressed expression, --- binding, -+- dissociation, ..> indirect effect, -/- lost interaction, ... state change.
* 6624100 [ANO4] ... Phosphatidylserine
* 6631910 [XKR4_6_7] ... Phosphatidylserine
* ATP8A/6631415 [ATP11]/6631480 [ATP11] --- CDC50
* ATP8A/6631415 [ATP11]/6631480 [ATP11] ... Phosphatidylserine
* Calr --- LRP1
* LRP1 --- ced-6
* ced-6 -> Rac1 group (Rac1, Rac2, RhoL, Mtl)
* drpr --- ced-6
* hop phosphorylates rl
* Dsor1 phosphorylates rl
* rl => SERCA (indirect effect)
* SERCA -| CaMKII (indirect effect)
* CaMKII phosphorylates p38b/6635151 [P38]
* p38b/6635151 [P38] phosphorylates MAPk-Ak2
* Crk -> mbc/116651748 [DOCK1] (binding/association)
* mbc/116651748 [DOCK1] -> Rac1 group
* Ced-12 --- mbc/116651748 [DOCK1]
* 6628876 [RAB5B] --- Vps8/Vps16A/dor
* Mkp3 -| rl
* NAD+ -> Sirt1
* Sirt1 -> exd/6634793 [PBX1]
* Vps16A group (Vps16A, dor, Vps39, lt) --- 6630773 [RAB7A]/6630774 [RAB7A]

Genes
* Decay (6629984): caspase-3 [K04397; EC 3.4.22.60]
* Drice (6631267): caspase [K04397; EC 3.4.22.60]
* Sk2 (6623175): sphingosine kinase 1 [K04718; EC 2.7.1.91]
* iPLA2-VIA (6622506): 85/88 kDa calcium-independent phospholipase A2 isoform X1 [K16343; EC 3.1.1.4]
* Tace (6635224): ADAM 17-like protease isoform X1 [K06059; EC 3.4.24.86]
* Kul (6632222): uncharacterized protein Kul isoform X1 [K06704; EC 3.4.24.81]
* kuz (6634065): disintegrin and metalloproteinase domain-containing protein 10 isoform X2 [K06704; EC 3.4.24.81]
* tgo (6632456): aryl hydrocarbon receptor nuclear translocator homolog [K09097]
* hop (6635447): tyrosine-protein kinase hopscotch [K04447; EC 2.7.10.2]
* rl (6629054): mitogen-activated protein kinase ERK-A [K04371; EC 2.7.11.24]
* Dsor1 (6631656): dual specificity mitogen-activated protein kinase kinase dSOR1 isoform X1 [K04368; EC 2.7.12.2]
* CrebB (6632124): cyclic AMP response element-binding protein B isoform X1 [K05870]
* SERCA (6625229): calcium-transporting ATPase sarcoplasmic/endoplasmic reticulum type isoform X1 [K05853; EC 7.2.2.10]
* CaMKII (6636205): calcium/calmodulin-dependent protein kinase type II alpha chain isoform X1 [K04515; EC 2.7.11.17]
* p38b (6634317): mitogen-activated protein kinase p38b [K04441; EC 2.7.11.24]
* 6635151: mitogen-activated protein kinase p38a [K04441; EC 2.7.11.24]
* MAPk-Ak2 (6633683): MAP kinase-activated protein kinase 2 [K04443; EC 2.7.11.1]
* Mkp3 (6623029): dual specificity protein phosphatase Mpk3 [K04459; EC 3.1.3.16, 3.1.3.48]
* 6624100: anoctamin-4 isoform X1 [K19499]
* 6631910: cell death abnormality protein 8 [K26811]
* ATP8A (6625169): probable phospholipid-transporting ATPase IA isoform X9 [K14802; EC 7.6.2.1]
* 6631415: phospholipid-transporting ATPase IF isoform X1 [K26934; EC 7.6.2.1]
* 6631480: phospholipid-transporting ATPase IF [K26934; EC 7.6.2.1]
* CDC50 (6631968): cell cycle control protein 50A [K26935]
* Fak (6626795): focal adhesion kinase 1 isoform X1 [K05725; EC 2.7.10.2]
* Crk (6636188): adapter molecule Crk isoform X1 [K04438]
* Ced-12 (6629205): engulfment and cell motility protein 1 [K12366]
* 116651748: LOW QUALITY PROTEIN: dedicator of cytokinesis protein 1-like [K13708]
* mbc (6630532): dedicator of cytokinesis protein 1 isoform X2 [K13708]
* Rac1 (6622165): ras-related protein Rac1 [K04392]
* Rac2 (6622534): ras-related protein Rac2 [K04392]
* RhoL (6629803): ras-like GTP-binding protein RhoL [K04392]
* Mtl (6632302): ras-related C3 botulinum toxin substrate 1 [K04392]
* Calr (6636758): calreticulin [K08057]
* LRP1 (6627012): low-density lipoprotein receptor-related protein 1 isoform X1 [K04550]
* drpr (6623090): protein draper isoform X1 [K24068]
* ced-6 (6636501): PTB domain-containing adapter protein ced-6 [K23285]
* 6628876: ras-related protein Rab5 [K07888]
* Vps8 (6623604): vacuolar protein sorting-associated protein 8 homolog [K20178]
* Vps16A (6632820): vacuolar protein sorting-associated protein 16 homolog [K20180]
* dor (6634687): vacuolar protein sorting-associated protein 18 homolog isoform X2 [K20181]
* Rab14 (6634162): ras-related protein Rab-14 [K07881]
* Vps39 (6630281): vam6/Vps39-like protein [K20183]
* lt (6627304): vacuolar protein sorting-associated protein 41 homolog [K20184]
* 6630773: ras-related protein Rab7 [K07897; EC 3.6.5.2]
* 6630774: ras-related protein Rab7 [K07897; EC 3.6.5.2]
* arg (6636082): arginase-1 [K01476; EC 3.5.3.1]
* Odc1 (6626823): ornithine decarboxylase 1 [K01581; EC 4.1.1.17]
* whd (6626214): carnitine O-palmitoyltransferase 1, liver isoform isoform X1 [K08765; EC 2.3.1.21]
* RFeSP (6627842): cytochrome b-c1 complex subunit Rieske, mitochondrial [K00411; EC 7.1.1.8]
* Sirt1 (6628522): NAD-dependent histone deacetylase sirtuin-1 [K11411; EC 2.3.1.286]
* 6634793: homeobox protein extradenticle [K09355]
* exd (6634831): homeobox protein extradenticle [K09355]
* 6628433: lipase 3 isoform X1 [K01052; EC 3.1.1.13]
* Lip3 (6632254): lipase 3 [K01052; EC 3.1.1.13]
* 6628317: lysosomal phospholipase A and acyltransferase [K06129; EC 3.1.1.5]
* csw (6633324): tyrosine-protein phosphatase corkscrew isoform X1 [K07293; EC 3.1.3.48]
